A KEGG organism pathway
Organism: Lacticaseibacillus rhamnosus GG (Prokaryotes > Bacteria > Bacilli > Lacticaseibacillus)
Genes are placed on KEGG's reference pathway by orthology. The organism may not use every step.

Reactions:
- L-Glutamate => L-Glutamyl 5-phosphate. ATP + L-Glutamate <=> ADP + L-Glutamyl 5-phosphate (R00239, EC 2.7.2.11). Catalysed by glutamate 5-kinase: proB (LGG_02366).
- L-Glutamyl 5-phosphate => L-Glutamate 5-semialdehyde. L-Glutamate 5-semialdehyde + Orthophosphate + NADP+ <=> L-Glutamyl 5-phosphate + NADPH + H+ (R03313, EC 1.2.1.41). Catalysed by glutamate-5-semialdehyde dehydrogenase: proA (LGG_02365).

Name of this pathway: Carbapenem biosynthesis - Lacticaseibacillus rhamnosus GG
KEGG pathway lrh00332
Class: Metabolism > Biosynthesis of other secondary metabolites
